N-acetylmuramate degradation in Paenibacillus anaericanus

Class: Amino-sugar metabolism. Proteins placed by automatic annotation (unreviewed entries).

Member: N-acetylmuramic acid 6-phosphate etherase (EC 4.2.1.126). Genes: murQ (EJP82_20495, A0A433Y4L5)
  N-acetyl-D-muramate 6-phosphate + H2O = N-acetyl-D-glucosamine 6-phosphate + (R)-lactate [RHEA:26410]
